Organism: Sporisorium reilianum SRZ2. Proteins placed by automatic annotation (unreviewed entries).

Sub-pathway: CTP from cytidine
Step 1 of 3: uridine/cytidine kinase (EC 2.7.1.48). Genes: sr12976 (E6ZYE8)
  cytidine + ATP = CMP + ADP + H(+) [RHEA:24674]
  uridine + ATP = UMP + ADP + H(+) [RHEA:16825]

Pathway: CTP biosynthesis via salvage pathway (pyrimidine metabolism) in Sporisorium reilianum SRZ2.
